Cobalamine/B12 biosynthesis in Rivularia PCC 7116

Genome GCF_000316665.1 (Cyanobacteriota); 19 of 24 orthologous groups present.

- CysG, Uroporphyrinogen-III C-methyltransferase (COG0007; EC 2.1.1.107): RIV7116_RS13360 (WP_015118829.1, 256 aa)
- CobF, Precorrin-2 methylase (COG2243; EC 2.1.1.130): RIV7116_RS18415 (WP_015119815.1, 236 aa)
- CobJ, Precorrin-3B methylase (COG1010; EC 2.1.1.131): RIV7116_RS32585 (WP_015122614.1, 624 aa)
- CobM, Precorrin-4 methylase (COG2875; EC 2.1.1.133;EC 2.1.1.271): RIV7116_RS07380 (WP_015117661.1, 267 aa)
- CobK, Precorrin-6x reductase (COG2099; EC 1.3.1.54): RIV7116_RS18400 (WP_015119812.1, 244 aa)
- CobL, Precorrin-6B methylase 1 (COG2241; EC 2.1.1.132): RIV7116_RS18405 (WP_015119813.1, 402 aa)
- CobL, Precorrin-6B methylase 2 (COG2242; EC 2.1.1.132): RIV7116_RS03890 (WP_015116963.1, 200 aa), RIV7116_RS18405 (WP_015119813.1, 402 aa)
- CobH, Precorrin-8X methylmutase CbiC/CobH (COG2082; EC 5.4.99.61): RIV7116_RS16480 (WP_044291938.1, 390 aa), RIV7116_RS18410 (WP_015119814.1, 212 aa), RIV7116_RS22955 (WP_015120712.1, 370 aa), RIV7116_RS32415 (WP_015122580.1, 218 aa)
- CobB, Cobyrinic acid a,c-diamide synthase (COG1797; EC 6.3.5.9;EC6.3.5.11): RIV7116_RS06025 (WP_015117388.1, 478 aa)
- CobN, Cobalamin biosynthesis protein CobN, Mg-chelatase (COG1429; EC 6.6.1.2): RIV7116_RS06210 (WP_015117425.1, 1300 aa), RIV7116_RS15360 (WP_015119218.1, 1336 aa), RIV7116_RS20475 (WP_015120221.1, 1265 aa)
- BtuR, ATP:corrinoid adenosyltransferase (COG2109; EC 2.5.1.17): RIV7116_RS16090 (WP_015119355.1, 220 aa), RIV7116_RS25705 (WP_015121252.1, 178 aa), RIV7116_RS33000 (WP_044292622.1, 378 aa)
- CobQ, Cobyric acid synthase (COG1492; EC 6.3.5.10): RIV7116_RS33305 (WP_044291327.1, 492 aa)
- CbiB, Cobalamin biosynthesis protein CobD/CbiB (COG1270; EC 6.3.1.10): RIV7116_RS22035 (WP_015120532.1, 323 aa)
- CobU, Adenosyl cobinamide kinase/adenosyl cobinamide phosphate guanylyltransferase (COG2087; EC 2.7.7.62;EC 2.7.1.156): RIV7116_RS26005 (WP_044292367.1, 179 aa)
- CobS, Cobalamin synthase CobS (adenosylcobinamide-GDP ribazoletransferase) (COG0368; EC 2.7.8.26): RIV7116_RS20835 (WP_015120294.1, 260 aa)
- SirB, Sirohydrochlorin ferrochelatase (COG2138; EC 4.99.1.3): RIV7116_RS13365 (WP_015118830.1, 251 aa), RIV7116_RS15020 (WP_015119149.1, 335 aa)
- CbiG, Cobalt-precorrin 5A hydrolase (COG2073; EC 3.7.1.12): RIV7116_RS32585 (WP_015122614.1, 624 aa)
- CbiD, Cobalt-precorrin-5B methyltransferase (COG1903; EC 2.1.1.195): RIV7116_RS18380 (WP_044292025.1, 372 aa)
- CobT, NaMN:DMB phosphoribosyltransferase (COG2038; EC 2.4.2.21): RIV7116_RS05515 (WP_015117287.1, 379 aa)
Not found in this genome: CobT2 (COG4547), PduO (COG2096), CobY (COG2266), CbiK (COG4822), CbiZ (COG1865)
